GOLGA7B
Organism: Homo sapiens

Predicted complexes listed under this subunit:
- GOLGA7B, ZDHHC5 [hu.MAP2]